MapMan bin: Protein biosynthesis > translation initiation > Pre-Initiation Complex (PIC) module > eIF3 mRNA-to-PIC binding complex > component eIF3a
Species: Oryza sativa ssp. japonica
Database: MapMan bin assignment (PLAZA 5.0)
Identifier: 17.4.1.3.1
Parent bin: Protein biosynthesis > translation initiation > Pre-Initiation Complex (PIC) module > eIF3 mRNA-to-PIC binding complex

Genes assigned to this bin (1):
- LOC4326038 (eukaryotic translation initiation factor 3 subunit A)
